A KEGG organism pathway
Organism: Fructilactobacillus myrtifloralis (Prokaryotes > Bacteria > Bacilli > Fructilactobacillus)
Projected from a reference pathway through KEGG orthologs, so not all of it need apply to this organism.
Only part of this genome's gene assignments is listed here.

Reactions:
  Dihydropteroate => Dihydrofolate. ATP + Dihydropteroate + L-Glutamate <=> ADP + Orthophosphate + Dihydrofolate (R02237, EC 6.3.2.12, 6.3.2.17). Catalysed by dihydrofolate synthase / folylpolyglutamate synthase: M3M35_00360.
  GTP => 2,5-Diamino-6-(5-phospho-D-ribosylamino)pyrimidin-4(3H)-one. GTP + 4 H2O <=> Formate + 2,5-Diamino-6-(5-phospho-D-ribosylamino)pyrimidin-4(3H)-one + 2 Orthophosphate (R00425, EC 3.5.4.25). Catalysed by 3,4-dihydroxy 2-butanone 4-phosphate synthase / GTP cyclohydrolase II: ribA (M3M35_00085).
  Tetrahydrofolate <=> THF-L-glutamate. ATP + Tetrahydrofolate + L-Glutamate <=> ADP + Orthophosphate + THF-L-glutamate (R00942, EC 6.3.2.17). Catalysed by dihydrofolate synthase / folylpolyglutamate synthase: M3M35_00360.
  THF-polyglutamate <=> THF-polyglutamate. ATP + THF-polyglutamate(n) + L-Glutamate <=> ADP + Orthophosphate + THF-polyglutamate(n+1) (R04241, EC 6.3.2.17). Catalysed by dihydrofolate synthase / folylpolyglutamate synthase: M3M35_00360.

Name of this pathway: Folate biosynthesis - Fructilactobacillus myrtifloralis
KEGG pathway fmt00790
Class: Metabolism > Metabolism of cofactors and vitamins
